# Tyrosine metabolism - Acidobacterium capsulatum
KEGG pathway aca00350
Organism: Acidobacterium capsulatum (Prokaryotes > Bacteria > Acidobacteriota > Acidobacterium)
Projected from a reference pathway through KEGG orthologs, so not all of it need apply to this organism.
Class: Metabolism > Amino acid metabolism

Tyrosine degradation, tyrosine => homogentisate (module M00044, partly present):
1. L-Tyrosine <=> 3-(4-Hydroxyphenyl)pyruvate. L-Tyrosine + 2-Oxoglutarate <=> 3-(4-Hydroxyphenyl)pyruvate + L-Glutamate (R00734, EC 2.6.1.1, 2.6.1.9). Catalysed by aspartate aminotransferase: aspC (ACP_2334), ACP_3309; histidinol-phosphate aminotransferase: hisC (ACP_2339).
2. 3-(4-Hydroxyphenyl)pyruvate => Homogentisate. 3-(4-Hydroxyphenyl)pyruvate + Oxygen <=> Homogentisate + CO2 (R02521, EC 1.13.11.27). Catalysed by 4-hydroxyphenylpyruvate dioxygenase: hppD (ACP_3311).
3. Homogentisate => 4-Maleylacetoacetate. Homogentisate + Oxygen <=> 4-Maleylacetoacetate (R02519, EC 1.13.11.5). Catalysed by homogentisate 1,2-dioxygenase: hmgA (ACP_0313).
4. 4-Maleylacetoacetate => 4-Fumarylacetoacetate. Reaction R03181. No gene is listed for this step.
5. 4-Fumarylacetoacetate => Acetoacetate + Fumarate. Acetoacetate + Fumarate <=> 4-Fumarylacetoacetate + H2O (R01364, EC 3.7.1.2). Catalysed by fumarylacetoacetase: fahA (ACP_0315).

Further reactions:
  3,4-Dihydroxy-L-phenylalanine => Dopamine. 3,4-Dihydroxy-L-phenylalanine <=> Dopamine + CO2 (R02080, EC 4.1.1.28). Catalysed by aromatic-L-amino-acid/L-tryptophan decarboxylase: ddc (ACP_3028).
  L-Tyrosine => Tyramine. L-Tyrosine <=> Tyramine + CO2 (R00736, EC 4.1.1.25, 4.1.1.28). Catalysed by aromatic-L-amino-acid/L-tryptophan decarboxylase: ddc; tyrosine decarboxylase / aspartate 1-decarboxylase: ACP_2295.
  3-Fumarylpyruvate => Pyruvate + Fumarate. 3-Fumarylpyruvate + H2O <=> Fumarate + Pyruvate (R01085, EC 3.7.1.5). Catalysed by acylpyruvate hydrolase: ACP_3284.
  Succinate semialdehyde => Succinate. Succinate semialdehyde + NAD+ + H2O <=> Succinate + NADH + H+ (R00713, EC 1.2.1.16). Catalysed by succinate-semialdehyde dehydrogenase / glutarate-semialdehyde dehydrogenase: ACP_1322.
  Succinate semialdehyde => Succinate. Succinate semialdehyde + NADP+ + H2O <=> Succinate + NADPH + H+ (R00714, EC 1.2.1.16, 1.2.1.79). Catalysed by succinate-semialdehyde dehydrogenase / glutarate-semialdehyde dehydrogenase: ACP_1322.
  3,4-Dihydroxyphenylethyleneglycol <=> 3,4-Dihydroxymandelaldehyde. 3,4-Dihydroxyphenylethyleneglycol + NAD+ <=> 3,4-Dihydroxymandelaldehyde + NADH + H+ (R04880, EC 1.1.1.1). Catalysed by alcohol dehydrogenase, propanol-preferring: ACP_0589, adh (ACP_3493).
